Organism: Hoylesella pleuritidis F0068. Proteins placed by automatic annotation (unreviewed entries).

Sub-pathway: 1-deoxy-D-xylulose 5-phosphate from D-glyceraldehyde 3-phosphate and pyruvate
Step 1 of 1: 1-deoxy-D-xylulose-5-phosphate synthase (EC 2.2.1.7). Genes: dxs (HMPREF1218_0095, U2LHI0)
  D-glyceraldehyde 3-phosphate + pyruvate + H(+) = 1-deoxy-D-xylulose 5-phosphate + CO2 [RHEA:12605]

Not placed at a step:
Other members. Genes: HMPREF1218_1649 (U2KS82)

Pathway: 1-deoxy-D-xylulose 5-phosphate biosynthesis (metabolic intermediate biosynthesis) in Hoylesella pleuritidis F0068.
